Organism: Populus trichocarpa
Source: MapMan bin assignment (PLAZA 5.0)

Factor (1):
- LOC7487775 (protein LOW PSII ACCUMULATION 1, chloroplastic)

Factor (2):
LOC7494227 LOC7494440

Factor (2):
LOC18098830, LOC7473306

Stabilizing factor (1):
LOC7493777

Factor (2):
- LOC7468347 (uncharacterized protein PAM68-like)
- LOC18094076 (protein PAM68, chloroplastic)

Factor (2):
LOC18098929, LOC18110979

Chaperone-like factor (1):
LOC7457529

Factor (1):
LOC7479513

Factor (1):
- LOC18099120 (thiol-disulfide oxidoreductase LTO1)

PsbA-translation activator (2):
LOC18104727, LOC7497749

Factor (2):
- Potri.012G128000
- LOC7476755 (protein LPA2)

PsbJ/psbN-translation activator (1):
LOC7461314

Factor (5):
- Potri.007G062182
- Potri.009G004950
- Potri.011G074784
- Potri.011G113700
- Potri.019G028300

Thioredoxin (8):
LOC7469198, LOC18110549, LOC7462339, LOC18104642, LOC18095596, LOC7466424, LOC18099015, LOC7490038

LHCII-stabilizing factor (2):
LOC18094557, LOC18096893

Membrane fusion protein (2):
- LOC18100149 (membrane-associated 30 kDa protein, chloroplastic)
- LOC7468808 (membrane-associated 30 kDa protein, chloroplastic)

Thylakoid biogenesis factor (1):
- LOC7453781 (CRAL-TRIO domain-containing protein C3H8.02)

Protein-folding catalyst (1):
LOC18105046

Factor (1):
- LOC18094255 (protein LPA3)

Factor (2):
- LOC7474062 (sec-independent protein translocase protein TATB, chloroplastic)
- LOC7484923 (sec-independent protein translocase protein TATB, chloroplastic)

Factor (1):
LOC7457185

Factor (2):
LOC18095385 LOC7463790

HCF244-OHP factor complex (5):
- LOC18102176 (protein HIGH CHLOROPHYLL FLUORESCENCE PHENOTYPE 244, chloroplastic)
- LOC7454943 (light-harvesting complex-like protein OHP1, chloroplastic)
- LOC7466815 (protein HIGH CHLOROPHYLL FLUORESCENCE PHENOTYPE 244, chloroplastic)
- LOC7468765 (light-harvesting complex-like protein OHP2, chloroplastic)
- LOC7469244 (light-harvesting complex-like protein OHP2, chloroplastic)

Regulatory protein (2):
LOC7464661, LOC7480713

Regulatory protein (1):
- LOC7459542 (photosystem II reaction center PSB28 protein, chloroplastic)

MapMan bin: Photosynthesis > photophosphorylation > photosystem II > assembly
Identifier: 1.1.1.3
Parent bin: Photosynthesis > photophosphorylation > photosystem II
Child terms with annotated genes: Photosynthesis > photophosphorylation > photosystem II > assembly > assembly factor (LPA1) (1); Photosynthesis > photophosphorylation > photosystem II > assembly > assembly factor (Psb29) (2); Photosynthesis > photophosphorylation > photosystem II > assembly > assembly factor (Psb32) (2); Photosynthesis > photophosphorylation > photosystem II > assembly > stabilizing factor (Psb33) (1); Photosynthesis > photophosphorylation > photosystem II > assembly > assembly factor (PAM68) (2); Photosynthesis > photophosphorylation > photosystem II > assembly > assembly factor (RBD1) (2); Photosynthesis > photophosphorylation > photosystem II > assembly > chaperone-like assembly factor (SCO2/CYO1) (1); Photosynthesis > photophosphorylation > photosystem II > assembly > assembly factor (TerC) (1); Photosynthesis > photophosphorylation > photosystem II > assembly > assembly factor (LTO1) (1); Photosynthesis > photophosphorylation > photosystem II > assembly > psbA-translation activator (HCF173) (2); Photosynthesis > photophosphorylation > photosystem II > assembly > assembly factor (LPA2) (2); Photosynthesis > photophosphorylation > photosystem II > assembly > psbJ/psbN-translation activator (LPE1) (1); Photosynthesis > photophosphorylation > photosystem II > assembly > assembly factor (PsbN) (5); Photosynthesis > photophosphorylation > photosystem II > assembly > thioredoxin (TRX-M) (8); Photosynthesis > photophosphorylation > photosystem II > assembly > LHCII-stabilizing factor  (SEP3) (2); Photosynthesis > photophosphorylation > photosystem II > assembly > membrane fusion protein (VIPP) (2); Photosynthesis > photophosphorylation > photosystem II > assembly > thylakoid biogenesis factor (CPSFL1) (1); Photosynthesis > photophosphorylation > photosystem II > assembly > protein-folding catalyst (FKBP20-2) (1); Photosynthesis > photophosphorylation > photosystem II > assembly > assembly factor (LPA3) (1); Photosynthesis > photophosphorylation > photosystem II > assembly > assembly factor (HCF106) (2); Photosynthesis > photophosphorylation > photosystem II > assembly > assembly factor (HCF136) (1); Photosynthesis > photophosphorylation > photosystem II > assembly > assembly factor (HCF243) (2); Photosynthesis > photophosphorylation > photosystem II > assembly > HCF244-OHP assembly factor complex (5); Photosynthesis > photophosphorylation > photosystem II > assembly > regulatory protein (Psb27) (2); Photosynthesis > photophosphorylation > photosystem II > assembly > regulatory protein (Psb28) (1)
